A KEGG organism pathway
Organism: Paenibacillus glycanilyticus DQ-1
The steps and any description are KEGG's general ones. This genome's genes are matched to them by orthology.
Only part of this genome's gene assignments is listed here.

[Reaction sequence 1 (genes listed for only part of it)]
1) Nitrate => Nitrite. Reaction R00791 or R00794 or R00796 or R00798.
2) Nitrite => Ammonia. Ammonia + 3 NAD+ + 2 H2O <=> Nitrite + 3 NADH + 3 H+ (R00787, EC 1.7.1.4). Catalysed by nitrite reductase [NAD(P)H] large subunit: nirB (ACR9FF_10670), nirB (ACR9FF_28810). Alternatively: Ammonia + 3 NADP+ + 2 H2O <=> Nitrite + 3 NADPH + 3 H+ (R00789, EC 1.7.1.4). Catalysed by nitrite reductase [NAD(P)H] large subunit: nirB.

[Further reactions]
  L-Glutamate <=> Ammonia. L-Glutamate + NADP+ + H2O <=> 2-Oxoglutarate + Ammonia + NADPH + H+ (R00248, EC 1.4.1.4). Catalysed by glutamate dehydrogenase (NADP+): gdhA (ACR9FF_08230).

This pathway is Nitrogen metabolism - Paenibacillus glycanilyticus DQ-1.
KEGG pathway pgly00910
Class: Metabolism > Energy metabolism

[Modules complete in this genome]
  Assimilatory nitrate reduction, nitrate => ammonia (M00531)
